maker-scaffold1981-augustus-gene-0.27 targets
Eragrostis tef, PlantRegMap

Method: promoter scan with the factor's binding motif, no further support

Genes with the motif in their promoter (393):
augustus_masked-scaffold1153-abinit-gene-1.0, augustus_masked-scaffold11546-abinit-gene-0.1, augustus_masked-scaffold13047-abinit-gene-0.2, augustus_masked-scaffold13620-abinit-gene-0.10, augustus_masked-scaffold1400-abinit-gene-0.12, augustus_masked-scaffold16540-abinit-gene-0.7, augustus_masked-scaffold1903-abinit-gene-0.4, augustus_masked-scaffold1934-abinit-gene-0.7, augustus_masked-scaffold1953-abinit-gene-0.9, augustus_masked-scaffold2141-abinit-gene-0.7, augustus_masked-scaffold22024-abinit-gene-0.0, augustus_masked-scaffold22226-abinit-gene-0.0, augustus_masked-scaffold2227-abinit-gene-1.1, augustus_masked-scaffold2435-abinit-gene-0.4, augustus_masked-scaffold3009-abinit-gene-0.9, augustus_masked-scaffold326-abinit-gene-0.8, augustus_masked-scaffold346-abinit-gene-1.2, augustus_masked-scaffold3460-abinit-gene-1.0, augustus_masked-scaffold3719-abinit-gene-0.5, augustus_masked-scaffold3838-abinit-gene-0.3, augustus_masked-scaffold4208-abinit-gene-0.7, augustus_masked-scaffold4637-abinit-gene-1.7, augustus_masked-scaffold4793-abinit-gene-0.6, augustus_masked-scaffold517-abinit-gene-0.5, augustus_masked-scaffold553-abinit-gene-1.2,
augustus_masked-scaffold5567-abinit-gene-1.10, augustus_masked-scaffold6081-abinit-gene-1.5, augustus_masked-scaffold7165-abinit-gene-0.5, augustus_masked-scaffold747-abinit-gene-0.5, augustus_masked-scaffold803-abinit-gene-1.10, augustus_masked-scaffold8235-abinit-gene-0.4, augustus_masked-scaffold8934-abinit-gene-2.0, augustus_masked-scaffold9162-abinit-gene-0.16, augustus_masked-scaffold940-abinit-gene-0.8, augustus_masked-scaffold955-abinit-gene-1.7, augustus_masked-scaffold9568-abinit-gene-0.5, augustus_masked-scaffold9992-abinit-gene-0.10, maker-C8469617-snap-gene-0.1, maker-scaffold10002-snap-gene-0.52, maker-scaffold10010-augustus-gene-0.13, maker-scaffold1004-snap-gene-0.44, maker-scaffold10045-augustus-gene-0.7, maker-scaffold10091-augustus-gene-0.20, maker-scaffold10220-snap-gene-0.26, maker-scaffold10284-augustus-gene-0.43, maker-scaffold1039-augustus-gene-1.48, maker-scaffold1039-snap-gene-0.53, maker-scaffold1097-augustus-gene-0.32, maker-scaffold1098-snap-gene-3.33, maker-scaffold11060-augustus-gene-0.34,
maker-scaffold11318-snap-gene-0.8, maker-scaffold11737-snap-gene-0.12, maker-scaffold11768-snap-gene-0.10, maker-scaffold11804-augustus-gene-0.16, maker-scaffold1181-augustus-gene-0.19, maker-scaffold11835-augustus-gene-0.32, maker-scaffold1194-snap-gene-0.53, maker-scaffold1197-augustus-gene-4.20, maker-scaffold12706-snap-gene-0.53, maker-scaffold1280-augustus-gene-1.32, maker-scaffold1292-snap-gene-1.50, maker-scaffold13194-augustus-gene-0.27, maker-scaffold13343-snap-gene-0.9, maker-scaffold13373-snap-gene-0.0, maker-scaffold14055-snap-gene-0.4, maker-scaffold141-snap-gene-0.42, maker-scaffold1433-augustus-gene-1.44, maker-scaffold14373-augustus-gene-0.2, maker-scaffold1438-augustus-gene-0.25, maker-scaffold1452-snap-gene-0.46, maker-scaffold1464-snap-gene-0.56, maker-scaffold14651-snap-gene-0.0, maker-scaffold1466-snap-gene-1.23, maker-scaffold1468-augustus-gene-0.40, maker-scaffold1471-snap-gene-0.25,
maker-scaffold14780-snap-gene-0.2, maker-scaffold1479-snap-gene-0.46, maker-scaffold1486-snap-gene-0.37, maker-scaffold1490-augustus-gene-0.33, maker-scaffold1494-snap-gene-0.25, maker-scaffold1508-snap-gene-1.46, maker-scaffold15305-snap-gene-0.11, maker-scaffold15458-augustus-gene-0.10, maker-scaffold1603-snap-gene-0.33, maker-scaffold1617-augustus-gene-0.35, maker-scaffold1622-augustus-gene-0.31, maker-scaffold1636-augustus-gene-0.31, maker-scaffold1668-snap-gene-0.44, maker-scaffold1671-augustus-gene-1.36, maker-scaffold1676-augustus-gene-1.33, maker-scaffold1697-snap-gene-2.50, maker-scaffold171-augustus-gene-1.52, maker-scaffold1733-augustus-gene-0.24, maker-scaffold17332-snap-gene-0.5, maker-scaffold174-augustus-gene-1.24, maker-scaffold175-augustus-gene-0.23, maker-scaffold17547-augustus-gene-0.20, maker-scaffold1757-augustus-gene-1.47, maker-scaffold1758-augustus-gene-3.32, maker-scaffold1822-snap-gene-1.57,
maker-scaffold183-snap-gene-0.40, maker-scaffold1860-augustus-gene-0.34, maker-scaffold1860-snap-gene-0.41, maker-scaffold1904-augustus-gene-0.42, maker-scaffold1911-augustus-gene-0.32, maker-scaffold1954-augustus-gene-0.14, maker-scaffold1980-snap-gene-0.41, maker-scaffold202-augustus-gene-3.31, maker-scaffold202-augustus-gene-3.32, maker-scaffold2025-augustus-gene-2.27, maker-scaffold2029-augustus-gene-1.15, maker-scaffold2031-snap-gene-0.41, maker-scaffold20381-augustus-gene-0.3, maker-scaffold206-snap-gene-1.26, maker-scaffold2080-augustus-gene-0.15, maker-scaffold2130-augustus-gene-3.29, maker-scaffold2134-snap-gene-0.38, maker-scaffold214-snap-gene-1.48, maker-scaffold21640-snap-gene-0.5, maker-scaffold22231-snap-gene-0.2, maker-scaffold2318-snap-gene-1.44, maker-scaffold2364-snap-gene-0.21, maker-scaffold237-augustus-gene-1.9, maker-scaffold2372-augustus-gene-2.34, maker-scaffold2391-augustus-gene-0.28,
maker-scaffold2409-augustus-gene-0.24, maker-scaffold243-snap-gene-0.35, maker-scaffold2435-augustus-gene-0.28, maker-scaffold2437-snap-gene-0.22, maker-scaffold2442-snap-gene-0.17, maker-scaffold2449-augustus-gene-0.31, maker-scaffold2476-snap-gene-0.40, maker-scaffold2486-augustus-gene-0.24, maker-scaffold2497-augustus-gene-1.39, maker-scaffold25-snap-gene-1.28, maker-scaffold2500-snap-gene-0.35, maker-scaffold2616-snap-gene-3.32, maker-scaffold2628-snap-gene-2.21, maker-scaffold2638-snap-gene-2.33, maker-scaffold2662-snap-gene-0.36, maker-scaffold269-augustus-gene-2.68, maker-scaffold2717-augustus-gene-0.38, maker-scaffold2732-snap-gene-0.33, maker-scaffold2782-snap-gene-1.36, maker-scaffold280-augustus-gene-1.32, maker-scaffold2845-augustus-gene-0.41, maker-scaffold2848-snap-gene-0.36, maker-scaffold29-augustus-gene-0.28, maker-scaffold2900-augustus-gene-0.40, maker-scaffold2922-augustus-gene-0.36,
maker-scaffold2924-snap-gene-0.34, maker-scaffold2929-augustus-gene-0.38, maker-scaffold2966-augustus-gene-0.31, maker-scaffold301-snap-gene-0.29, maker-scaffold3040-augustus-gene-0.36, maker-scaffold3050-augustus-gene-0.24, maker-scaffold3070-augustus-gene-0.22, maker-scaffold3073-snap-gene-0.47, maker-scaffold3073-snap-gene-0.48, maker-scaffold3091-augustus-gene-2.29, maker-scaffold3113-augustus-gene-0.20, maker-scaffold3116-augustus-gene-2.41, maker-scaffold3130-augustus-gene-0.25, maker-scaffold3203-augustus-gene-0.31, maker-scaffold3210-snap-gene-1.40, maker-scaffold3266-augustus-gene-0.31, maker-scaffold3280-augustus-gene-1.35, maker-scaffold3280-augustus-gene-1.36, maker-scaffold3316-snap-gene-0.40, maker-scaffold3330-snap-gene-1.36, maker-scaffold3336-augustus-gene-0.31, maker-scaffold3337-augustus-gene-0.34, maker-scaffold3368-snap-gene-1.42, maker-scaffold3411-snap-gene-1.40, maker-scaffold344-snap-gene-1.38,
maker-scaffold344-snap-gene-1.42, maker-scaffold346-snap-gene-1.50, maker-scaffold3473-augustus-gene-0.29, maker-scaffold3505-augustus-gene-0.29, maker-scaffold3519-snap-gene-1.32, maker-scaffold357-snap-gene-1.33, maker-scaffold3579-augustus-gene-1.26, maker-scaffold3580-snap-gene-0.24, maker-scaffold3598-augustus-gene-0.34, maker-scaffold3622-augustus-gene-0.29, maker-scaffold3636-augustus-gene-0.11, maker-scaffold3639-snap-gene-0.35, maker-scaffold370-augustus-gene-0.19, maker-scaffold3719-augustus-gene-0.41, maker-scaffold3761-augustus-gene-0.40, maker-scaffold380-augustus-gene-2.51, maker-scaffold3808-snap-gene-0.5, maker-scaffold3809-augustus-gene-0.26, maker-scaffold3832-snap-gene-0.18, maker-scaffold3851-snap-gene-1.56, maker-scaffold3911-snap-gene-0.30, maker-scaffold3958-augustus-gene-0.28, maker-scaffold4005-snap-gene-0.32, maker-scaffold4011-snap-gene-1.51, maker-scaffold4052-snap-gene-0.29,
maker-scaffold416-snap-gene-1.29, maker-scaffold4163-snap-gene-0.38, maker-scaffold419-augustus-gene-0.31, maker-scaffold4253-augustus-gene-0.37, maker-scaffold4305-augustus-gene-0.34, maker-scaffold4316-augustus-gene-1.47, maker-scaffold4326-snap-gene-0.7, maker-scaffold4332-augustus-gene-0.36, maker-scaffold4337-augustus-gene-0.30, maker-scaffold4342-augustus-gene-2.14, maker-scaffold4349-augustus-gene-2.42, maker-scaffold4349-snap-gene-3.37, maker-scaffold435-augustus-gene-1.43, maker-scaffold4399-snap-gene-0.36, maker-scaffold4416-augustus-gene-0.5, maker-scaffold4423-snap-gene-0.32, maker-scaffold446-snap-gene-0.38, maker-scaffold449-augustus-gene-2.30, maker-scaffold4534-snap-gene-0.7, maker-scaffold4589-augustus-gene-0.29, maker-scaffold462-augustus-gene-3.41, maker-scaffold4637-augustus-gene-1.28, maker-scaffold4654-snap-gene-0.31, maker-scaffold4655-augustus-gene-1.24, maker-scaffold4672-augustus-gene-0.35,
maker-scaffold4685-snap-gene-1.23, maker-scaffold4687-augustus-gene-0.34, maker-scaffold469-augustus-gene-0.20, maker-scaffold4693-snap-gene-0.15, maker-scaffold4725-augustus-gene-1.38, maker-scaffold4904-snap-gene-0.33, maker-scaffold491-snap-gene-0.27, maker-scaffold4928-snap-gene-0.33, maker-scaffold5006-snap-gene-0.23, maker-scaffold5034-snap-gene-0.19, maker-scaffold5049-augustus-gene-1.17, maker-scaffold511-snap-gene-1.17, maker-scaffold5161-augustus-gene-0.18, maker-scaffold520-augustus-gene-2.45, maker-scaffold5214-snap-gene-1.45, maker-scaffold5261-augustus-gene-0.5, maker-scaffold5290-snap-gene-0.34, maker-scaffold53-augustus-gene-0.29, maker-scaffold5311-augustus-gene-0.27, maker-scaffold5423-snap-gene-0.13, maker-scaffold5455-augustus-gene-0.18, maker-scaffold552-snap-gene-1.43, maker-scaffold553-augustus-gene-5.27, maker-scaffold554-augustus-gene-0.28, maker-scaffold554-augustus-gene-1.27,
maker-scaffold5550-augustus-gene-2.14, maker-scaffold5625-augustus-gene-0.32, maker-scaffold5654-augustus-gene-0.34, maker-scaffold5654-augustus-gene-1.13, maker-scaffold5659-snap-gene-0.51, maker-scaffold5681-snap-gene-0.34, maker-scaffold5688-snap-gene-0.8, maker-scaffold5811-augustus-gene-0.18, maker-scaffold5889-augustus-gene-0.29, maker-scaffold590-snap-gene-1.35, maker-scaffold5926-augustus-gene-0.34, maker-scaffold5960-snap-gene-0.40, maker-scaffold5985-snap-gene-0.40, maker-scaffold6024-augustus-gene-0.23, maker-scaffold6027-augustus-gene-0.17, maker-scaffold6041-augustus-gene-0.17, maker-scaffold6042-snap-gene-0.44, maker-scaffold6042-snap-gene-0.47, maker-scaffold6108-snap-gene-0.17, maker-scaffold6109-snap-gene-0.0, maker-scaffold614-snap-gene-0.22, maker-scaffold6237-snap-gene-0.35, maker-scaffold6255-snap-gene-0.40, maker-scaffold629-snap-gene-3.29, maker-scaffold630-augustus-gene-2.35,
maker-scaffold6319-augustus-gene-0.24, maker-scaffold6332-snap-gene-0.13, maker-scaffold6369-augustus-gene-0.24, maker-scaffold6435-augustus-gene-0.46, maker-scaffold6491-snap-gene-0.29, maker-scaffold6528-snap-gene-0.14, maker-scaffold6641-augustus-gene-0.28, maker-scaffold6771-augustus-gene-0.39, maker-scaffold6874-augustus-gene-0.14, maker-scaffold6884-augustus-gene-0.39, maker-scaffold6909-snap-gene-0.22, maker-scaffold6992-snap-gene-0.11, maker-scaffold700-snap-gene-0.38, maker-scaffold7021-snap-gene-0.7, maker-scaffold7069-augustus-gene-0.28, maker-scaffold7186-snap-gene-0.40, maker-scaffold7251-snap-gene-0.13, maker-scaffold7261-snap-gene-0.18, maker-scaffold735-augustus-gene-0.46, maker-scaffold750-augustus-gene-1.37, maker-scaffold7545-snap-gene-0.44, maker-scaffold7549-snap-gene-0.26, maker-scaffold7567-augustus-gene-0.10, maker-scaffold7589-augustus-gene-0.9, maker-scaffold759-snap-gene-1.37,
maker-scaffold763-augustus-gene-0.25, maker-scaffold763-snap-gene-1.27, maker-scaffold7630-augustus-gene-0.8, maker-scaffold766-augustus-gene-0.44, maker-scaffold7705-augustus-gene-1.41, maker-scaffold7713-snap-gene-0.27, maker-scaffold7883-augustus-gene-0.20, maker-scaffold7931-snap-gene-0.31, maker-scaffold7933-snap-gene-0.48, maker-scaffold7949-augustus-gene-0.35, maker-scaffold7968-augustus-gene-1.33, maker-scaffold8012-augustus-gene-1.38, maker-scaffold803-augustus-gene-1.54, maker-scaffold8032-augustus-gene-1.21, maker-scaffold8069-augustus-gene-0.11, maker-scaffold8089-augustus-gene-0.48, maker-scaffold809-snap-gene-0.36, maker-scaffold813-augustus-gene-2.13, maker-scaffold8204-augustus-gene-0.23, maker-scaffold8209-snap-gene-0.7, maker-scaffold8295-snap-gene-0.27, maker-scaffold8297-augustus-gene-0.7, maker-scaffold8308-augustus-gene-0.3, maker-scaffold8349-augustus-gene-0.19, maker-scaffold8431-snap-gene-0.25,
maker-scaffold8463-snap-gene-0.58, maker-scaffold8538-snap-gene-0.26, maker-scaffold8589-snap-gene-1.20, maker-scaffold867-snap-gene-1.30, maker-scaffold867-snap-gene-1.36, maker-scaffold8685-snap-gene-0.22, maker-scaffold8793-snap-gene-0.30, maker-scaffold8793-snap-gene-0.32, maker-scaffold8814-snap-gene-0.16, maker-scaffold883-snap-gene-1.47, maker-scaffold8850-snap-gene-0.3, maker-scaffold8957-augustus-gene-0.11, maker-scaffold8964-snap-gene-0.38, maker-scaffold900-augustus-gene-0.24, maker-scaffold9128-snap-gene-0.20, maker-scaffold913-augustus-gene-0.25, maker-scaffold914-snap-gene-0.42, maker-scaffold9182-augustus-gene-0.34, maker-scaffold925-augustus-gene-1.38, maker-scaffold955-augustus-gene-1.44, maker-scaffold9623-snap-gene-0.32, maker-scaffold9718-snap-gene-0.18, maker-scaffold9972-augustus-gene-0.43, snap_masked-C8501633-abinit-gene-0.0, snap_masked-scaffold101-abinit-gene-0.11,
snap_masked-scaffold10373-abinit-gene-0.1, snap_masked-scaffold1146-abinit-gene-1.20, snap_masked-scaffold1240-abinit-gene-0.23, snap_masked-scaffold130-abinit-gene-2.12, snap_masked-scaffold15274-abinit-gene-0.3, snap_masked-scaffold15917-abinit-gene-0.8, snap_masked-scaffold1669-abinit-gene-1.11, snap_masked-scaffold170-abinit-gene-2.22, snap_masked-scaffold17111-abinit-gene-0.0, snap_masked-scaffold1850-abinit-gene-2.18, snap_masked-scaffold1929-abinit-gene-0.28, snap_masked-scaffold1951-abinit-gene-1.8, snap_masked-scaffold2161-abinit-gene-0.28, snap_masked-scaffold2261-abinit-gene-0.22, snap_masked-scaffold2383-abinit-gene-1.10, snap_masked-scaffold280-abinit-gene-1.23, snap_masked-scaffold2844-abinit-gene-0.13, snap_masked-scaffold2871-abinit-gene-3.14, snap_masked-scaffold2950-abinit-gene-1.21, snap_masked-scaffold3056-abinit-gene-0.10, snap_masked-scaffold3117-abinit-gene-0.23, snap_masked-scaffold3180-abinit-gene-1.22, snap_masked-scaffold3560-abinit-gene-0.24, snap_masked-scaffold3682-abinit-gene-0.8, snap_masked-scaffold3788-abinit-gene-1.15,
snap_masked-scaffold4168-abinit-gene-0.15, snap_masked-scaffold4194-abinit-gene-3.25, snap_masked-scaffold4546-abinit-gene-0.18, snap_masked-scaffold4546-abinit-gene-0.25, snap_masked-scaffold5153-abinit-gene-1.8, snap_masked-scaffold520-abinit-gene-1.30, snap_masked-scaffold5286-abinit-gene-0.22, snap_masked-scaffold5286-abinit-gene-0.27, snap_masked-scaffold5319-abinit-gene-0.19, snap_masked-scaffold636-abinit-gene-2.20, snap_masked-scaffold6605-abinit-gene-0.9, snap_masked-scaffold663-abinit-gene-0.10, snap_masked-scaffold7631-abinit-gene-1.26, snap_masked-scaffold8573-abinit-gene-0.17, snap_masked-scaffold880-abinit-gene-1.18, snap_masked-scaffold8886-abinit-gene-0.17, snap_masked-scaffold9112-abinit-gene-0.16, snap_masked-scaffold966-abinit-gene-1.12
